L-methionine biosynthesis via de novo pathway in Gallibacterium salpingitidis

Class: Amino-acid biosynthesis. Proteins placed by automatic annotation (unreviewed entries).

Sub-pathway: L-homoserine from L-aspartate
Step 1 of 3: aspartate kinase (EC 2.7.2.4). Genes: QS62_02440 (A0A1A7Q9F2)
  L-aspartate + ATP = 4-phospho-L-aspartate + ADP [RHEA:23776]
Step 1 of 3: aspartate kinase (EC 2.7.2.4); homoserine dehydrogenase (EC 1.1.1.3). Genes: metL (QS62_10315, A0A1A7NQ56), thrA (QS62_05800, A0A1A7NZ03)
  L-aspartate + ATP = 4-phospho-L-aspartate + ADP [RHEA:23776]
  L-homoserine + NAD(+) = L-aspartate 4-semialdehyde + NADH + H(+) [RHEA:15757]
  L-homoserine + NADP(+) = L-aspartate 4-semialdehyde + NADPH + H(+) [RHEA:15761]
Step 2 of 3: aspartate-semialdehyde dehydrogenase (EC 1.2.1.11). Genes: asd (QS62_04975, A0A1A7Q946)
  L-aspartate 4-semialdehyde + phosphate + NADP(+) = 4-phospho-L-aspartate + NADPH + H(+) [RHEA:24284]

Sub-pathway: L-methionine from L-homocysteine (MetE route)
Step 1 of 1: 5-methyltetrahydropteroyltriglutamate--homocysteine S-methyltransferase (EC 2.1.1.14). Genes: metE (QS62_04115, A0A1A7PXU5)
  5-methyltetrahydropteroyltri-L-glutamate + L-homocysteine = tetrahydropteroyltri-L-glutamate + L-methionine [RHEA:21196]

Sub-pathway: O-acetyl-L-homoserine from L-homoserine
Step 1 of 1: homoserine O-acetyltransferase (EC 2.3.1.31). Genes: metXA (QS62_02340, A0A1A7P3H4)
  L-homoserine + acetyl-CoA = O-acetyl-L-homoserine + CoA [RHEA:13701]
